CTP biosynthesis via de novo pathway in Ileibacterium valens

Class: Pyrimidine metabolism. Proteins placed by automatic annotation (unreviewed entries).

Sub-pathway: UDP from UMP (UMPK route)
Step 1 of 1: UMP kinase (EC 2.7.4.22). Genes: pyrH (BO222_11045, A0A1U7NDH6)
  UMP + ATP = UDP + ADP [RHEA:24400]

Sub-pathway: CTP from UDP
Step 2 of 2: CTP synthase (glutamine hydrolyzing) (EC 6.3.4.2). Genes: pyrG (BO222_04685, A0A1U7NGW6)
  UTP + L-glutamine + ATP + H2O = CTP + L-glutamate + ADP + phosphate + 2 H(+) [RHEA:26426]
  L-glutamine + H2O = L-glutamate + NH4(+) [RHEA:15889]
  UTP + NH4(+) + ATP = CTP + ADP + phosphate + 2 H(+) [RHEA:16597]
